Carotenoid biosynthesis in unclassified Prevotella (metagenomic species pangenome msp_0918)
Subsystem of Gut microbiome atlas model msp_0918, a genome-scale metabolic model of unclassified Prevotella (metagenomic species pangenome msp_0918). It holds 5 reactions.
The model file names no subsystems; reactions are grouped by the subsystem or pathway that their identifiers have in BiGG, VMH, KEGG or MetaCyc, so a group may be only a fragment of its pathway.

1. rxn07352, EC 2.1.1.-
   S-Adenosyl-L-methionine + 3,4-Dehydrorhodopin => S-Adenosyl-homocysteine + H+ + Anhydrorhodovibrin  (cytosol)

2. rxn07355, EC 2.1.1.-
   S-Adenosyl-L-methionine + Hydroxyspirilloxanthin => S-Adenosyl-homocysteine + H+ + Spirilloxanthin  (cytosol)

3. rxn07358, EC 2.1.1.-
   S-Adenosyl-L-methionine + Rhodopin => S-Adenosyl-homocysteine + H+ + 3,4-Dihydroanhydrorhodovibrin  (cytosol)

4. rxn07360, EC 2.1.1.-
   S-Adenosyl-L-methionine + 3',4'-Dihydrorhodovibrin => S-Adenosyl-homocysteine + H+ + 3,4,3',4'-Tetrahydrospirilloxanthin  (cytosol)

5. rxn07366, EC 2.1.1.-
   S-Adenosyl-L-methionine + Demethylspheroidene => S-Adenosyl-homocysteine + H+ + Spheroidene  (cytosol)